MapMan bin: Protein homeostasis > ubiquitin-proteasome system > ubiquitin-fold protein deconjugation > ubiquitin deconjugation > UBP deubiquitinase activities > deubiquitinase (UBP6-7)
Species: Oryza sativa ssp. japonica
Database: MapMan bin assignment (PLAZA 5.0)
Identifier: 19.2.3.1.1.4
Parent bin: Protein homeostasis > ubiquitin-proteasome system > ubiquitin-fold protein deconjugation > ubiquitin deconjugation > UBP deubiquitinase activities

Genes assigned to this bin (1):
- LOC4326194 (ubiquitin carboxyl-terminal hydrolase 6)
